Tryptophan metabolism - Raoultibacter timonensis
KEGG pathway rts00380
Organism: Raoultibacter timonensis (Prokaryotes > Bacteria > Actinomycetota > Raoultibacter)
Genes are placed on KEGG's reference pathway by orthology. The organism may not use every step.
Class: Metabolism > Amino acid metabolism

Reactions
3-Hydroxyanthranilate => Cinnavalininate. 2 3-Hydroxyanthranilate + 4 Oxygen <=> Cinnavalininate + 2 Superoxide + 2 Hydrogen peroxide + 2 H+ (R02670, EC 1.11.1.6). Catalysed by catalase: katA (CE91St31_04880).
Indole-3-acetaldehyde => Indole-3-acetate. Indole-3-acetaldehyde + NAD+ + H2O <=> Indole-3-acetate + NADH + H+ (R02678, EC 1.2.1.3). Catalysed by aldehyde dehydrogenase (NAD+): CE91St31_08560, CE91St31_18730.
(Indol-3-yl)acetamide => Indole-3-acetate. (Indol-3-yl)acetamide + H2O <=> Indole-3-acetate + Ammonia (R03096, EC 3.5.1.4). Catalysed by amidase: CE91St31_30010, CE91St31_32320.
2-Oxoadipate => Glutaryl-CoA. 2-Oxoadipate + CoA + NAD+ <=> Glutaryl-CoA + CO2 + NADH + H+ (R01933, EC 1.2.1.-). Catalysed by dihydrolipoyl dehydrogenase: CE91St31_29280.
5-Hydroxyindoleacetaldehyde => 5-Hydroxyindoleacetate. 5-Hydroxyindoleacetaldehyde + NAD+ + H2O <=> 5-Hydroxyindoleacetate + H+ + NADH (R04903, EC 1.2.1.3). Catalysed by aldehyde dehydrogenase (NAD+): CE91St31_08560, CE91St31_18730.
